Organism: Dendrothele bispora CBS 962.96. Proteins placed by automatic annotation (unreviewed entries).

Member: diacylglycerol O-acyltransferase (EC 2.3.1.20). Genes: K435DRAFT_869197 (A0A4S8LA54)
  an acyl-CoA + a 1,2-diacyl-sn-glycerol = a triacyl-sn-glycerol + CoA [RHEA:10868]

Pathway: triacylglycerol biosynthesis (glycerolipid metabolism) in Dendrothele bispora CBS 962.96.
